glysoja_032770 targets
Glycine soja, PlantRegMap

Method: promoter scan with the factor's binding motif, no further support

Genes with the motif in their promoter (1155):
glysoja_024621, glysoja_033420, glysoja_001345, glysoja_043796, glysoja_035687, glysoja_007909, glysoja_032407, glysoja_027470, glysoja_006338, glysoja_025867, glysoja_005294, glysoja_037520, glysoja_020086, glysoja_016373, glysoja_003078, glysoja_002245, glysoja_016770, glysoja_027296, glysoja_034318, glysoja_026658, glysoja_007940, glysoja_035543, glysoja_017271, glysoja_007234, glysoja_021948,
glysoja_009804, glysoja_035670, glysoja_012595, glysoja_011345, glysoja_027179, glysoja_027275, glysoja_048395, glysoja_008546, glysoja_003388, glysoja_013279, glysoja_040701, glysoja_011309, glysoja_045853, glysoja_010772, glysoja_045002, glysoja_035607, glysoja_009860, glysoja_014429, glysoja_013170, glysoja_050108, glysoja_028093, glysoja_013410, glysoja_034758, glysoja_019372, glysoja_025630,
glysoja_004484, glysoja_034017, glysoja_021462, glysoja_033965, glysoja_021326, glysoja_018757, glysoja_025819, glysoja_018621, glysoja_014610, glysoja_047414, glysoja_047980, glysoja_032548, glysoja_041483, glysoja_019813, glysoja_004699, glysoja_043619, glysoja_024583, glysoja_018246, glysoja_004591, glysoja_040102, glysoja_026643, glysoja_023963, glysoja_044383, glysoja_030595, glysoja_037048,
glysoja_027748, glysoja_048273, glysoja_011880, glysoja_005620, glysoja_019078, glysoja_049596, glysoja_047407, glysoja_036984, glysoja_050097, glysoja_017274, glysoja_030685, glysoja_017257, glysoja_004774, glysoja_010658, glysoja_017033, glysoja_029542, glysoja_034175, glysoja_048725, glysoja_036139, glysoja_035249, glysoja_028398, glysoja_037455, glysoja_017656, glysoja_021395, glysoja_024533,
glysoja_033333, glysoja_021630, glysoja_019759, glysoja_023440, glysoja_048843, glysoja_009926, glysoja_023248, glysoja_045866, glysoja_039489, glysoja_036970, glysoja_040290, glysoja_029735, glysoja_015336, glysoja_008652, glysoja_017294, glysoja_028096, glysoja_014778, glysoja_009199, glysoja_002109, glysoja_021745, glysoja_029924, glysoja_000435, glysoja_027809, glysoja_013751, glysoja_015268,
glysoja_023156, glysoja_023515, glysoja_010697, glysoja_013445, glysoja_004966, glysoja_032981, glysoja_008647, glysoja_049837, glysoja_040351, glysoja_030488, glysoja_010979, glysoja_032158, glysoja_004251, glysoja_036865, glysoja_001846, glysoja_022044, glysoja_038596, glysoja_022742, glysoja_020654, glysoja_026905, glysoja_046060, glysoja_004171, glysoja_012372, glysoja_023400, glysoja_009285,
glysoja_023686, glysoja_039301, glysoja_015542, glysoja_045812, glysoja_008806, glysoja_040907, glysoja_039455, glysoja_043562, glysoja_015664, glysoja_000263, glysoja_021265, glysoja_023091, glysoja_034179, glysoja_013781, glysoja_042576, glysoja_013640, glysoja_003600, glysoja_047750, glysoja_017286, glysoja_026370, glysoja_021568, glysoja_036508, glysoja_000102, glysoja_024325, glysoja_018302,
glysoja_029181, glysoja_013347, glysoja_039830, glysoja_044164, glysoja_008221, glysoja_023205, glysoja_002143, glysoja_031993, glysoja_039296, glysoja_027628, glysoja_016898, glysoja_023260, glysoja_026811, glysoja_003321, glysoja_008923, glysoja_000915, glysoja_039764, glysoja_009160, glysoja_020160, glysoja_036879, glysoja_026898, glysoja_008694, glysoja_040507, glysoja_018277, glysoja_017377,
glysoja_041657, glysoja_033684, glysoja_023550, glysoja_000139, glysoja_004373, glysoja_037639, glysoja_022818, glysoja_049235, glysoja_006871, glysoja_031170, glysoja_023890, glysoja_000811, glysoja_034410, glysoja_011728, glysoja_044378, glysoja_041314, glysoja_041940, glysoja_041061, glysoja_049243, glysoja_012474, glysoja_031419, glysoja_005405, glysoja_046287, glysoja_008509, glysoja_020676,
glysoja_020217, glysoja_044879, glysoja_037278, glysoja_016843, glysoja_001557, glysoja_049452, glysoja_008341, glysoja_016941, glysoja_022305, glysoja_039307, glysoja_018937, glysoja_001415, glysoja_050280, glysoja_019473, glysoja_017012, glysoja_029726, glysoja_003562, glysoja_006063, glysoja_033263, glysoja_001746, glysoja_000416, glysoja_005336, glysoja_022505, glysoja_035544, glysoja_026109,
glysoja_002961, glysoja_018376, glysoja_004786, glysoja_000742, glysoja_001475, glysoja_010110, glysoja_003371, glysoja_008717, glysoja_006732, glysoja_006254, glysoja_032594, glysoja_040770, glysoja_002367, glysoja_012484, glysoja_028391, glysoja_012840, glysoja_039432, glysoja_016710, glysoja_037628, glysoja_013540, glysoja_026615, glysoja_034070, glysoja_048845, glysoja_016024, glysoja_033314,
glysoja_021331, glysoja_016717, glysoja_029548, glysoja_048238, glysoja_033686, glysoja_020210, glysoja_017163, glysoja_024214, glysoja_036216, glysoja_030535, glysoja_046498, glysoja_002518, glysoja_030132, glysoja_023827, glysoja_001300, glysoja_045880, glysoja_036423, glysoja_031944, glysoja_032948, glysoja_020295, glysoja_022735, glysoja_045585, glysoja_015090, glysoja_027210, glysoja_047830,
glysoja_040230, glysoja_008553, glysoja_002740, glysoja_008284, glysoja_031875, glysoja_013953, glysoja_034476, glysoja_004884, glysoja_045766, glysoja_046348, glysoja_045163, glysoja_018261, glysoja_003184, glysoja_011789, glysoja_013373, glysoja_041273, glysoja_049232, glysoja_002086, glysoja_036667, glysoja_024039, glysoja_028604, glysoja_013829, glysoja_003088, glysoja_001948, glysoja_021330,
glysoja_015354, glysoja_034052, glysoja_030170, glysoja_010272, glysoja_046575, glysoja_002903, glysoja_006663, glysoja_043628, glysoja_039451, glysoja_026433, glysoja_020873, glysoja_024780, glysoja_017259, glysoja_015086, glysoja_031129, glysoja_014675, glysoja_042959, glysoja_028875, glysoja_000227, glysoja_012638, glysoja_018926, glysoja_001811, glysoja_026454, glysoja_044293, glysoja_006487,
glysoja_045697, glysoja_035906, glysoja_006111, glysoja_020510, glysoja_004035, glysoja_015739, glysoja_028936, glysoja_024201, glysoja_042965, glysoja_032998, glysoja_049808, glysoja_009413, glysoja_002487, glysoja_019831, glysoja_030709, glysoja_016074, glysoja_029581, glysoja_012975, glysoja_049687, glysoja_046065, glysoja_023561, glysoja_018236, glysoja_048885, glysoja_039654, glysoja_040511,
glysoja_047514, glysoja_049366, glysoja_018887, glysoja_038164, glysoja_034397, glysoja_016522, glysoja_029578, glysoja_008449, glysoja_022839, glysoja_050076, glysoja_020983, glysoja_002718, glysoja_010244, glysoja_008327, glysoja_002558, glysoja_044489, glysoja_019520, glysoja_007526, glysoja_001526, glysoja_037021, glysoja_038125, glysoja_027232, glysoja_034430, glysoja_000334, glysoja_015465,
glysoja_010775, glysoja_049780, glysoja_022816, glysoja_031999, glysoja_012549, glysoja_030453, glysoja_005832, glysoja_002748, glysoja_050234, glysoja_013557, glysoja_009723, glysoja_045789, glysoja_000008, glysoja_029354, glysoja_023572, glysoja_030604, glysoja_039042, glysoja_033305, glysoja_011801, glysoja_034771, glysoja_044613, glysoja_004697, glysoja_015817, glysoja_039003, glysoja_018629,
glysoja_009279, glysoja_001723, glysoja_031838, glysoja_011798, glysoja_037660, glysoja_049844, glysoja_014863, glysoja_013900, glysoja_025362, glysoja_020553, glysoja_010391, glysoja_005905, glysoja_032518, glysoja_013126, glysoja_014682, glysoja_019618, glysoja_031120, glysoja_018348, glysoja_041405, glysoja_037897, glysoja_046215, glysoja_038014, glysoja_016528, glysoja_000655, glysoja_003222,
glysoja_009677, glysoja_031219, glysoja_002484, glysoja_002750, glysoja_038737, glysoja_032747, glysoja_020555, glysoja_018131, glysoja_032792, glysoja_039747, glysoja_016035, glysoja_042342, glysoja_008990, glysoja_008693, glysoja_011855, glysoja_043173, glysoja_042943, glysoja_045508, glysoja_032610, glysoja_042263, glysoja_001298, glysoja_035782, glysoja_024426, glysoja_005536, glysoja_020856,
glysoja_028325, glysoja_003591, glysoja_028137, glysoja_035397, glysoja_038721, glysoja_035465, glysoja_033644, glysoja_026228, glysoja_032847, glysoja_039316, glysoja_017125, glysoja_040849, glysoja_012862, glysoja_045633, glysoja_040214, glysoja_002595, glysoja_037123, glysoja_036358, glysoja_030818, glysoja_016830, glysoja_015738, glysoja_030783, glysoja_028716, glysoja_036458, glysoja_039555,
glysoja_045974, glysoja_044626, glysoja_022031, glysoja_023193, glysoja_036378, glysoja_013635, glysoja_015183, glysoja_040463, glysoja_008824, glysoja_045735, glysoja_008860, glysoja_032740, glysoja_026871, glysoja_034902, glysoja_025965, glysoja_017061, glysoja_010465, glysoja_035267, glysoja_011753, glysoja_008144, glysoja_000656, glysoja_026547, glysoja_010325, glysoja_038373, glysoja_028569,
glysoja_042816, glysoja_032128, glysoja_026210, glysoja_036017, glysoja_011062, glysoja_008542, glysoja_041124, glysoja_022560, glysoja_034183, glysoja_031193, glysoja_022819, glysoja_009865, glysoja_027011, glysoja_036448, glysoja_021347, glysoja_016110, glysoja_009196, glysoja_006856, glysoja_017654, glysoja_035926, glysoja_015936, glysoja_034719, glysoja_033674, glysoja_048811, glysoja_001732,
glysoja_035329, glysoja_030365, glysoja_017466, glysoja_043364, glysoja_045448, glysoja_042638, glysoja_036871, glysoja_030612, glysoja_036315, glysoja_046051, glysoja_038240, glysoja_031394, glysoja_041198, glysoja_007953, glysoja_026640, glysoja_003555, glysoja_021323, glysoja_040989, glysoja_045097, glysoja_049907, glysoja_049280, glysoja_028132, glysoja_000730, glysoja_027636, glysoja_030622,
glysoja_021509, glysoja_000020, glysoja_035029, glysoja_006677, glysoja_044592, glysoja_046360, glysoja_045030, glysoja_038313, glysoja_015452, glysoja_033985, glysoja_006750, glysoja_034639, glysoja_042535, glysoja_003027, glysoja_005234, glysoja_047675, glysoja_025158, glysoja_014960, glysoja_020440, glysoja_030261, glysoja_021423, glysoja_000983, glysoja_036989, glysoja_035510, glysoja_001232,
glysoja_037540, glysoja_011206, glysoja_009929, glysoja_023521, glysoja_047911, glysoja_026760, glysoja_015168, glysoja_001533, glysoja_004412, glysoja_022823, glysoja_013366, glysoja_007871, glysoja_003438, glysoja_031637, glysoja_020733, glysoja_017413, glysoja_041956, glysoja_014644, glysoja_036637, glysoja_008390, glysoja_027884, glysoja_022513, glysoja_024184, glysoja_009029, glysoja_028451,
glysoja_021387, glysoja_006068, glysoja_040131, glysoja_047225, glysoja_007510, glysoja_005691, glysoja_002482, glysoja_019413, glysoja_035610, glysoja_004212, glysoja_006645, glysoja_014328, glysoja_024414, glysoja_044370, glysoja_023891, glysoja_017718, glysoja_041050, glysoja_044140, glysoja_025738, glysoja_026183, glysoja_000025, glysoja_040971, glysoja_042138, glysoja_029016, glysoja_013958,
glysoja_030821, glysoja_020687, glysoja_032480, glysoja_025040, glysoja_031681, glysoja_005062, glysoja_040552, glysoja_014293, glysoja_042358, glysoja_033736, glysoja_010353, glysoja_017860, glysoja_026356, glysoja_044327, glysoja_040250, glysoja_036065, glysoja_038836, glysoja_013740, glysoja_010402, glysoja_043368, glysoja_021240, glysoja_041837, glysoja_002810, glysoja_046877, glysoja_024291,
glysoja_022841, glysoja_010701, glysoja_010859, glysoja_045922, glysoja_037907, glysoja_017298, glysoja_000189, glysoja_000067, glysoja_048509, glysoja_049269, glysoja_035278, glysoja_040985, glysoja_040909, glysoja_006872, glysoja_049595, glysoja_010940, glysoja_040319, glysoja_040790, glysoja_003833, glysoja_038177, glysoja_010098, glysoja_003364, glysoja_039872, glysoja_019044, glysoja_011311,
glysoja_028221, glysoja_050051, glysoja_041325, glysoja_030320, glysoja_037164, glysoja_022878, glysoja_042701, glysoja_034174, glysoja_028841, glysoja_028956, glysoja_018286, glysoja_035506, glysoja_003812, glysoja_005171, glysoja_028028, glysoja_017425, glysoja_021022, glysoja_023885, glysoja_039275, glysoja_006719, glysoja_039413, glysoja_035072, glysoja_001701, glysoja_032778, glysoja_043475,
glysoja_005784, glysoja_041864, glysoja_036575, glysoja_037696, glysoja_040125, glysoja_004104, glysoja_046821, glysoja_021820, glysoja_006292, glysoja_001697, glysoja_020727, glysoja_020404, glysoja_034732, glysoja_031103, glysoja_030842, glysoja_023276, glysoja_007560, glysoja_034498, glysoja_014190, glysoja_019892, glysoja_018948, glysoja_029987, glysoja_015196, glysoja_017553, glysoja_008832,
glysoja_013673, glysoja_045394, glysoja_007353, glysoja_043422, glysoja_004372, glysoja_026874, glysoja_003052, glysoja_017435, glysoja_021632, glysoja_045927, glysoja_007864, glysoja_006961, glysoja_006361, glysoja_003879, glysoja_048067, glysoja_035220, glysoja_010280, glysoja_026887, glysoja_035008, glysoja_047209, glysoja_022299, glysoja_010131, glysoja_023663, glysoja_027620, glysoja_043225,
glysoja_016909, glysoja_008338, glysoja_014315, glysoja_004793, glysoja_030449, glysoja_000722, glysoja_046386, glysoja_047264, glysoja_006385, glysoja_002972, glysoja_032389, glysoja_042951, glysoja_041283, glysoja_003651, glysoja_043531, glysoja_003394, glysoja_049189, glysoja_007457, glysoja_008410, glysoja_036141, glysoja_043913, glysoja_017629, glysoja_020185, glysoja_032311, glysoja_028760,
glysoja_023988, glysoja_049240, glysoja_048334, glysoja_030875, glysoja_041232, glysoja_043730, glysoja_001694, glysoja_023644, glysoja_045196, glysoja_011773, glysoja_017261, glysoja_046943, glysoja_041404, glysoja_030297, glysoja_009183, glysoja_015930, glysoja_031275, glysoja_038782, glysoja_002844, glysoja_018190, glysoja_019309, glysoja_002506, glysoja_019242, glysoja_038209, glysoja_034987,
glysoja_039467, glysoja_049040, glysoja_020837, glysoja_037528, glysoja_050352, glysoja_018251, glysoja_031199, glysoja_013558, glysoja_046202, glysoja_046613, glysoja_008667, glysoja_018623, glysoja_040861, glysoja_036532, glysoja_006455, glysoja_045684, glysoja_038857, glysoja_001709, glysoja_031405, glysoja_049908, glysoja_019498, glysoja_002845, glysoja_035285, glysoja_044588, glysoja_014442,
glysoja_041666, glysoja_016892, glysoja_050320, glysoja_030302, glysoja_040744, glysoja_006174, glysoja_039021, glysoja_014637, glysoja_015727, glysoja_042698, glysoja_049350, glysoja_023119, glysoja_007422, glysoja_033632, glysoja_022618, glysoja_043810, glysoja_036542, glysoja_020959, glysoja_013234, glysoja_050143, glysoja_017368, glysoja_033359, glysoja_028724, glysoja_045707, glysoja_048496,
glysoja_011514, glysoja_011528, glysoja_020699, glysoja_019566, glysoja_024434, glysoja_040078, glysoja_002417, glysoja_006439, glysoja_000956, glysoja_046418, glysoja_015101, glysoja_001153, glysoja_013634, glysoja_015929, glysoja_011837, glysoja_029785, glysoja_040560, glysoja_045859, glysoja_044675, glysoja_005876, glysoja_016888, glysoja_048777, glysoja_026827, glysoja_049909, glysoja_030133,
glysoja_037188, glysoja_004652, glysoja_005740, glysoja_043206, glysoja_048420, glysoja_042857, glysoja_027257, glysoja_029191, glysoja_040941, glysoja_016868, glysoja_029768, glysoja_011943, glysoja_031650, glysoja_031664, glysoja_049743, glysoja_038194, glysoja_029560, glysoja_035277, glysoja_038367, glysoja_032838, glysoja_030876, glysoja_026877, glysoja_043144, glysoja_024979, glysoja_027797,
glysoja_011888, glysoja_029296, glysoja_032392, glysoja_037895, glysoja_044620, glysoja_014632, glysoja_019218, glysoja_007721, glysoja_016958, glysoja_048132, glysoja_040249, glysoja_039318, glysoja_031800, glysoja_047706, glysoja_020247, glysoja_002236, glysoja_041533, glysoja_023356, glysoja_039376, glysoja_005491, glysoja_016028, glysoja_002710, glysoja_002028, glysoja_034304, glysoja_024547,
glysoja_015489, glysoja_037000, glysoja_021279, glysoja_014359, glysoja_048426, glysoja_027124, glysoja_045312, glysoja_010246, glysoja_038352, glysoja_026951, glysoja_048705, glysoja_031567, glysoja_029186, glysoja_047618, glysoja_038261, glysoja_002032, glysoja_031706, glysoja_024287, glysoja_044058, glysoja_046043, glysoja_029347, glysoja_009711, glysoja_017859, glysoja_005026, glysoja_007534,
glysoja_037754, glysoja_002560, glysoja_004159, glysoja_048476, glysoja_045419, glysoja_001063, glysoja_047109, glysoja_010691, glysoja_016229, glysoja_041409, glysoja_016245, glysoja_025615, glysoja_004951, glysoja_000961, glysoja_032110, glysoja_040050, glysoja_018501, glysoja_042617, glysoja_023972, glysoja_025483, glysoja_004815, glysoja_038551, glysoja_038136, glysoja_048333, glysoja_038748,
glysoja_018643, glysoja_026113, glysoja_046589, glysoja_042613, glysoja_020896, glysoja_008130, glysoja_009659, glysoja_029017, glysoja_032769, glysoja_049945, glysoja_037874, glysoja_034311, glysoja_001311, glysoja_019105, glysoja_017220, glysoja_023319, glysoja_012590, glysoja_035483, glysoja_006500, glysoja_028663, glysoja_050168, glysoja_008793, glysoja_000235, glysoja_008163, glysoja_033205,
glysoja_048716, glysoja_039016, glysoja_027074, glysoja_044758, glysoja_040880, glysoja_040964, glysoja_044913, glysoja_040798, glysoja_017660, glysoja_032378, glysoja_017952, glysoja_005689, glysoja_003715, glysoja_015134, glysoja_026603, glysoja_013667, glysoja_041417, glysoja_033848, glysoja_028013, glysoja_044748, glysoja_008511, glysoja_011790, glysoja_042476, glysoja_039987, glysoja_011263,
glysoja_038976, glysoja_044622, glysoja_004566, glysoja_039354, glysoja_031611, glysoja_004157, glysoja_044605, glysoja_032117, glysoja_040807, glysoja_002444, glysoja_042513, glysoja_007081, glysoja_009364, glysoja_016438, glysoja_026995, glysoja_010592, glysoja_029400, glysoja_008095, glysoja_023546, glysoja_004921, glysoja_008759, glysoja_030579, glysoja_004091, glysoja_023750, glysoja_034745,
glysoja_022693, glysoja_032024, glysoja_039570, glysoja_044607, glysoja_029765, glysoja_038525, glysoja_032612, glysoja_000226, glysoja_007833, glysoja_033734, glysoja_008676, glysoja_013542, glysoja_038949, glysoja_018924, glysoja_032111, glysoja_016853, glysoja_007638, glysoja_037600, glysoja_007116, glysoja_037156, glysoja_019057, glysoja_018377, glysoja_031225, glysoja_045447, glysoja_014395,
glysoja_018561, glysoja_043624, glysoja_016426, glysoja_030323, glysoja_041858, glysoja_015485, glysoja_004763, glysoja_042020, glysoja_036610, glysoja_044354, glysoja_009385, glysoja_036512, glysoja_003432, glysoja_014710, glysoja_047371, glysoja_046366, glysoja_036432, glysoja_046619, glysoja_034442, glysoja_046700, glysoja_026575, glysoja_034212, glysoja_050252, glysoja_004504, glysoja_046655,
glysoja_008025, glysoja_042895, glysoja_033255, glysoja_001071, glysoja_045197, glysoja_041411, glysoja_023386, glysoja_015832, glysoja_004334, glysoja_034166, glysoja_001924, glysoja_026712, glysoja_006957, glysoja_034362, glysoja_032109, glysoja_008477, glysoja_010606, glysoja_030512, glysoja_023520, glysoja_037171, glysoja_049358, glysoja_012041, glysoja_016129, glysoja_045537, glysoja_019169,
glysoja_022959, glysoja_040950, glysoja_026280, glysoja_036029, glysoja_050177
